Organism: Corchorus capsularis

Inferred computationally, by protein orthology, from the curated rice pathway; names of forms and residue numbers follow that pathway's proteins.

Steps, following the curated links (steps without a link are placed after those that make their inputs):

(1) Glycine hydroxymethyltransferase II
Reaction: 5,10-methylene-THF + Gly + H2O => L-Ser + THF
Takes place in: cytosol
Where:
  5,10-methylene-THF = (6R)-5,10-methylenetetrahydrofolic acid
  Gly = glycine zwitterion
  L-Ser = L-serine zwitterion
  THF = (6S)-5,6,7,8-tetrahydrofolate(2-)

(2) Formate--tetrahydrofolate ligase
Reaction: THF + ATP + HCOOH => ADP + Pi + 10-formyl-THF
Takes place in: cytosol
Catalysed by: CCACVL1_17288, formate-tetrahydrofolate ligase activity (EC 6.3.4.3)
Where:
  HCOOH = formate
  10-formyl-THF = 10-formyltetrahydrofolate(2-)
Follows, from another pathway: Glycine hydroxymethyltransferase
Leads to: step 3

(3) an N10-formyl-tetrahydrofolate+L-glutamate+ATP->an N10-formyl-tetrahydrofolate+ADP+phosphate
Reaction: an N10-formyl-tetrahydrofolate + L-Glu + ATP => an N10-formyl-tetrahydrofolate + ADP + Pi
Takes place in: cytosol
Catalysed by: tetrahydrofolate synthase, tetrahydrofolylpolyglutamate synthase activity (EC 6.3.2.17)
Where:
  L-Glu = L-glutamate(1-)
  tetrahydrofolate synthase = any of CCACVL1_25063, CCACVL1_13597

(4) folylpolyglutamate synthetase
Reaction: ATP + a tetrahydrofolate polyglutamate + L-Glu => ADP + Pi + a tetrahydrofolate polyglutamate
Takes place in: cytosol
Catalysed by: tetrahydrofolate synthase, tetrahydrofolylpolyglutamate synthase activity (EC 6.3.2.17)
Follows, from another pathway: Glycine hydroxymethyltransferase

(5) a 5,10-methylene-tetrahydrofolate+L-glutamate+ATP->a 5,10-methylene-tetrahydrofolate+phosphate+ADP
Reaction: 5,10-methylenetetrahydrofolate(2-) + L-Glu + ATP => 5,10-methylenetetrahydrofolate(2-) + Pi + ADP
Takes place in: cytosol
Catalysed by: tetrahydrofolate synthase, tetrahydrofolylpolyglutamate synthase activity (EC 6.3.2.17)
Where:
  5,10-methylenetetrahydrofolate(2-) = (6R)-5,10-methylenetetrahydrofolate(2-)
Follows, from another pathway: Glycine hydroxymethyltransferase

Members (3): CCACVL1_13597, CCACVL1_17288, CCACVL1_25063

Name of the pathway: Folate polyglutamylation I
Plant Reactome R-CCP-1119617; GO: tetrahydrofolylpolyglutamate biosynthetic process (GO:0046901)

Parent pathway: Cofactor biosyntheses